Fatty acid biosynthesis in Larkinella terrae

Class: Lipid metabolism. Proteins placed by automatic annotation (unreviewed entries).

Member: beta-ketoacyl-[acyl-carrier-protein] synthase III (EC 2.3.1.180). Genes: fabH (GJJ30_07575, A0A7K0EH62), fabH (GJJ30_14010, A0A7K0ELJ6)
  malonyl-[ACP] + acetyl-CoA + H(+) = 3-oxobutanoyl-[ACP] + CO2 + CoA [RHEA:12080]
Member: 3-oxoacyl-[acyl-carrier-protein] reductase (EC 1.1.1.100). Genes: fabG (GJJ30_16800, A0A7K0EM80)
  a (3R)-hydroxyacyl-[ACP] + NADP(+) = a 3-oxoacyl-[ACP] + NADPH + H(+) [RHEA:17397]
Member: beta-ketoacyl-[acyl-carrier-protein] synthase I (EC 2.3.1.41); beta-ketoacyl-[acyl-carrier-protein] synthase II (EC 2.3.1.179). Genes: fabF (GJJ30_06730, A0A7K0EGU5), fabF (GJJ30_22750, A0A7K0EQM7), fabF (GJJ30_25310, A0A7K0ES95)
  a fatty acyl-[ACP] + malonyl-[ACP] + H(+) = a 3-oxoacyl-[ACP] + holo-[ACP] + CO2 [RHEA:22836]
  (9Z)-hexadecenoyl-[ACP] + malonyl-[ACP] + H(+) = 3-oxo-(11Z)-octadecenoyl-[ACP] + holo-[ACP] + CO2 [RHEA:55040]
Other members. Genes: accB (GJJ30_07585, A0A7K0EH14), acpP (GJJ30_06735, A0A7K0EHQ2), acpP (GJJ30_08335, A0A7K0EIK4)
